MapMan bin: Cellular respiration > oxidative phosphorylation > ATP synthase complex > membrane MF0 subcomplex > subunit d
Species: Cardamine hirsuta
Database: MapMan bin assignment (PLAZA 5.0)
Identifier: 2.4.6.1.4
Parent bin: Cellular respiration > oxidative phosphorylation > ATP synthase complex > membrane MF0 subcomplex

Genes assigned to this bin (1):
- CARHR162070
